Riboflavin biosynthesis in Streptomyces odorifer

Class: Cofactor biosynthesis. Proteins placed by automatic annotation (unreviewed entries).

Sub-pathway: 2-hydroxy-3-oxobutyl phosphate from D-ribulose 5-phosphate
Step 1 of 1: 3,4-dihydroxy-2-butanone-4-phosphate synthase (EC 4.1.99.12); GTP cyclohydrolase II (EC 3.5.4.25). Genes: ribBA (G6W59_24385, A0A7Y6KI37)
  D-ribulose 5-phosphate = (2S)-2-hydroxy-3-oxobutyl phosphate + formate + H(+) [RHEA:18457]
  GTP + 4 H2O = 2,5-diamino-6-hydroxy-4-(5-phosphoribosylamino)-pyrimidine + formate + 2 phosphate + 3 H(+) [RHEA:23704]

Sub-pathway: 5-amino-6-(D-ribitylamino)uracil from GTP
Step 2 of 4: diaminohydroxyphosphoribosylaminopyrimidine deaminase (EC 3.5.4.26); 5-amino-6-(5-phosphoribosylamino)uracil reductase (EC 1.1.1.193). Genes: ribD (G6W59_24370, A0A7Y6F3W4)
  2,5-diamino-6-hydroxy-4-(5-phosphoribosylamino)-pyrimidine + H2O + H(+) = 5-amino-6-(5-phospho-D-ribosylamino)uracil + NH4(+) [RHEA:21868]
  5-amino-6-(5-phospho-D-ribitylamino)uracil + NADP(+) = 5-amino-6-(5-phospho-D-ribosylamino)uracil + NADPH + H(+) [RHEA:17845]

Sub-pathway: riboflavin from 2-hydroxy-3-oxobutyl phosphate and 5-amino-6-(D-ribitylamino)uracil
Step 1 of 2: 6,7-dimethyl-8-ribityllumazine synthase (EC 2.5.1.78). Genes: ribH (G6W59_24390, A0A7Y6KI27)
  (2S)-2-hydroxy-3-oxobutyl phosphate + 5-amino-6-(D-ribitylamino)uracil = 6,7-dimethyl-8-(1-D-ribityl)lumazine + phosphate + 2 H2O + H(+) [RHEA:26152]
